Clusters of the STRING functional association network
Organism: Oryza glaberrima
Each line gives the genes, then the name.

I1NWI1_ORYGL, I1P4Y1_ORYGL, I1PIU9_ORYGL, I1QPA5_ORYGL, I1QWP1_ORYGL -> Mixed, incl. Choline catabolism, and adenosylmethionine-8-amino-7-oxononanoate transaminase activity
I1NXQ6_ORYGL, I1P1D3_ORYGL, I1PPV7_ORYGL, I1PPV8_ORYGL, I1QGI5_ORYGL, I1QRL4_ORYGL -> Gamma-aminobutyric acid metabolic process, and 3-hydroxyisobutyrate dehydrogenase-related
I1NLD6_ORYGL, I1NUU4_ORYGL, I1NZN7_ORYGL, I1P010_ORYGL, I1P2S7_ORYGL, I1P5V9_ORYGL, I1P8H4_ORYGL, I1PA23_ORYGL, I1PAA7_ORYGL, I1PAG7_ORYGL, I1PAK5_ORYGL, I1PAK6_ORYGL, I1PCI1_ORYGL, I1PDI1_ORYGL, I1PDV3_ORYGL, I1PFQ5_ORYGL, I1PGX3_ORYGL, I1PGX4_ORYGL, I1PHE5_ORYGL, I1PIL3_ORYGL, I1PIV6_ORYGL, I1PNM3_ORYGL, I1PS54_ORYGL, I1Q0I7_ORYGL, I1Q1E3_ORYGL, I1Q9Z3_ORYGL, I1QBR3_ORYGL, I1QHW7_ORYGL, I1QK33_ORYGL, I1QLJ6_ORYGL, I1QMP8_ORYGL, I1QNL3_ORYGL, I1R3M0_ORYGL, I1R538_ORYGL, I1R7A9_ORYGL, I1R956_ORYGL -> Arginine metabolic process, and Lysine biosynthesis
I1NLD6_ORYGL, I1P2S7_ORYGL, I1PA23_ORYGL, I1PAK5_ORYGL, I1PAK6_ORYGL, I1PCI1_ORYGL, I1PDI1_ORYGL, I1PDV3_ORYGL, I1PGX3_ORYGL, I1PGX4_ORYGL, I1PIL3_ORYGL, I1PIV6_ORYGL, I1PNM3_ORYGL, I1PS54_ORYGL, I1Q0I7_ORYGL, I1QBR3_ORYGL, I1QK33_ORYGL, I1QLJ6_ORYGL, I1R538_ORYGL -> Arginine metabolic process, and Aminoacylase activity
I1P2S7_ORYGL, I1PA23_ORYGL, I1PAK5_ORYGL, I1PAK6_ORYGL, I1PCI1_ORYGL, I1PDI1_ORYGL, I1PGX4_ORYGL, I1PS54_ORYGL, I1QBR3_ORYGL, I1QLJ6_ORYGL, I1R538_ORYGL -> Arginine biosynthetic process
I1P2S7_ORYGL, I1PA23_ORYGL, I1PDI1_ORYGL, I1PS54_ORYGL, I1R538_ORYGL -> Arginine biosynthetic process
I1PDV3_ORYGL, I1PIL3_ORYGL, I1PIV6_ORYGL, I1Q0I7_ORYGL, I1QK33_ORYGL -> Aminoacylase activity, and Urea cycle
I1NUU4_ORYGL, I1NZN7_ORYGL, I1P010_ORYGL, I1P5V9_ORYGL, I1PAA7_ORYGL, I1PFQ5_ORYGL, I1PHE5_ORYGL, I1Q1E3_ORYGL, I1Q9Z3_ORYGL, I1QHW7_ORYGL, I1QMP8_ORYGL, I1QNL3_ORYGL, I1R3M0_ORYGL, I1R956_ORYGL -> Aspartate kinase activity, and Asparagine biosynthesis
I1P5V9_ORYGL, I1PFQ5_ORYGL, I1PHE5_ORYGL, I1Q9Z3_ORYGL, I1QHW7_ORYGL, I1QMP8_ORYGL, I1R3M0_ORYGL -> Aspartate kinase activity, and Semialdehyde dehydrogenase, NAD-binding
I1NS04_ORYGL, I1NTX6_ORYGL, I1P132_ORYGL, I1PR16_ORYGL, I1PWN7_ORYGL, I1QAA2_ORYGL, I1QFJ4_ORYGL, I1QFJ6_ORYGL, I1QIA5_ORYGL, I1QKR5_ORYGL, I1QS43_ORYGL, I1QU12_ORYGL, I1QU98_ORYGL, I1QZL3_ORYGL, I1R5F8_ORYGL -> Aromatic-L-amino-acid decarboxylase, and Serine decarboxylase activity
I1NTX6_ORYGL, I1PWN7_ORYGL, I1QAA2_ORYGL, I1QFJ4_ORYGL, I1QFJ6_ORYGL, I1QU98_ORYGL -> Aromatic-L-amino-acid decarboxylase, and Extradiol aromatic ring-opening dioxygenase, DODA-type
I1NS04_ORYGL, I1P132_ORYGL, I1PR16_ORYGL, I1QS43_ORYGL, I1QZL3_ORYGL -> Serine decarboxylase activity, and Asparaginase
I1NJH5_ORYGL, I1NN71_ORYGL, I1NNB3_ORYGL, I1NRW4_ORYGL, I1NTS5_ORYGL, I1NWY1_ORYGL, I1NXW1_ORYGL, I1NZ81_ORYGL, I1NZQ1_ORYGL, I1P0E6_ORYGL, I1P1M8_ORYGL, I1P2D8_ORYGL, I1P4A4_ORYGL, I1P735_ORYGL, I1P9K9_ORYGL, I1P9S3_ORYGL, I1PA77_ORYGL, I1PGA6_ORYGL, I1PGA7_ORYGL, I1PGY6_ORYGL, I1PIB7_ORYGL, I1PKZ0_ORYGL, I1PLZ6_ORYGL, I1PM28_ORYGL, I1PZA1_ORYGL, I1Q0U6_ORYGL, I1Q285_ORYGL, I1Q2W2_ORYGL, I1Q3T6_ORYGL, I1Q4Y3_ORYGL, I1Q554_ORYGL, I1Q556_ORYGL, I1Q5C3_ORYGL, I1Q5T5_ORYGL, I1Q8K2_ORYGL, I1QB13_ORYGL, I1QDJ3_ORYGL, I1QFG2_ORYGL, I1QHM8_ORYGL, I1QIL0_ORYGL, I1QIV0_ORYGL, I1QJ14_ORYGL, I1QMD3_ORYGL, I1QNA5_ORYGL, I1R0X2_ORYGL, I1R6S0_ORYGL, I1R927_ORYGL -> Phenylalanine, tyrosine and tryptophan biosynthesis
I1NJH5_ORYGL, I1NNB3_ORYGL, I1NRW4_ORYGL, I1NTS5_ORYGL, I1NXW1_ORYGL, I1NZQ1_ORYGL, I1P0E6_ORYGL, I1P2D8_ORYGL, I1P4A4_ORYGL, I1P9K9_ORYGL, I1PA77_ORYGL, I1PKZ0_ORYGL, I1PZA1_ORYGL, I1Q0U6_ORYGL, I1Q285_ORYGL, I1Q2W2_ORYGL, I1Q554_ORYGL, I1Q556_ORYGL, I1Q5C3_ORYGL, I1QB13_ORYGL, I1QDJ3_ORYGL, I1QJ14_ORYGL, I1R0X2_ORYGL, I1R6S0_ORYGL, I1R927_ORYGL -> Phenylalanine, tyrosine and tryptophan biosynthesis
I1NJH5_ORYGL, I1NRW4_ORYGL, I1NTS5_ORYGL, I1NXW1_ORYGL, I1NZQ1_ORYGL, I1P2D8_ORYGL, I1P9K9_ORYGL, I1PA77_ORYGL, I1PKZ0_ORYGL, I1Q285_ORYGL, I1Q2W2_ORYGL, I1Q554_ORYGL, I1Q556_ORYGL, I1Q5C3_ORYGL, I1QB13_ORYGL, I1QDJ3_ORYGL, I1QJ14_ORYGL, I1R927_ORYGL -> Aromatic amino acid family biosynthetic process, prephenate pathway, and Chorismate mutase activity
I1NJH5_ORYGL, I1NRW4_ORYGL, I1NTS5_ORYGL, I1NXW1_ORYGL, I1P9K9_ORYGL, I1PA77_ORYGL, I1PKZ0_ORYGL, I1Q285_ORYGL, I1Q2W2_ORYGL, I1Q554_ORYGL, I1Q556_ORYGL, I1QDJ3_ORYGL, I1QJ14_ORYGL -> Aromatic amino acid biosynthesis, and Prephenate dehydrogenase
I1NRW4_ORYGL, I1NTS5_ORYGL, I1PA77_ORYGL, I1PKZ0_ORYGL, I1Q285_ORYGL, I1Q2W2_ORYGL, I1Q556_ORYGL -> Mixed, incl. Prephenate dehydrogenase, nucleotide-binding domain, and Phenylalanine biosynthesis
I1NXW1_ORYGL, I1P9K9_ORYGL, I1Q554_ORYGL, I1QDJ3_ORYGL, I1QJ14_ORYGL -> Chorismate mutase activity, and Pyrroline-5-carboxylate reductase, catalytic, N-terminal
I1NNB3_ORYGL, I1P0E6_ORYGL, I1P4A4_ORYGL, I1PZA1_ORYGL, I1Q0U6_ORYGL -> Shikimate kinase, conserved site, and RNA 3-terminal phosphate cyclase/enolpyruvate transferase, alpha/beta
I1NWY1_ORYGL, I1NZ81_ORYGL, I1P1M8_ORYGL, I1P735_ORYGL, I1P9S3_ORYGL, I1PGA6_ORYGL, I1PGA7_ORYGL, I1PGY6_ORYGL, I1PIB7_ORYGL, I1PLZ6_ORYGL, I1PM28_ORYGL, I1Q3T6_ORYGL, I1Q4Y3_ORYGL, I1QFG2_ORYGL, I1QHM8_ORYGL, I1QMD3_ORYGL, I1QNA5_ORYGL -> Tryptophan biosynthetic process, and Chorismate binding enzyme
I1NZ81_ORYGL, I1P735_ORYGL, I1P9S3_ORYGL, I1PGA7_ORYGL, I1PGY6_ORYGL, I1PIB7_ORYGL, I1PLZ6_ORYGL, I1QFG2_ORYGL, I1QHM8_ORYGL, I1QMD3_ORYGL -> Tryptophan biosynthetic process
I1NZ81_ORYGL, I1P735_ORYGL, I1P9S3_ORYGL, I1PIB7_ORYGL, I1QHM8_ORYGL -> Anthranilate synthase activity, and Glycosyl transferase family 3, N-terminal domain superfamily
I1NLL6_ORYGL, I1NM72_ORYGL, I1P4E2_ORYGL, I1P4E3_ORYGL, I1P7A5_ORYGL, I1P9L8_ORYGL, I1PNV9_ORYGL, I1PPY2_ORYGL, I1PVG6_ORYGL, I1QB11_ORYGL -> Histidine metabolic process, and Histidine-tRNA ligase/ATP phosphoribosyltransferase regulatory subunit
I1NM72_ORYGL, I1P7A5_ORYGL, I1P9L8_ORYGL, I1PPY2_ORYGL, I1PVG6_ORYGL -> Histidine metabolic process
I1NL24_ORYGL, I1NR63_ORYGL, I1NYV2_ORYGL, I1NZ32_ORYGL, I1P0Z5_ORYGL, I1P249_ORYGL, I1P2L1_ORYGL, I1P4P9_ORYGL, I1P7M9_ORYGL, I1P8G5_ORYGL, I1PF19_ORYGL, I1PIL9_ORYGL, I1PIV5_ORYGL, I1PJQ2_ORYGL, I1PM22_ORYGL, I1PM84_ORYGL, I1PP43_ORYGL, I1PQ13_ORYGL, I1PQS6_ORYGL, I1PQS7_ORYGL, I1PSB9_ORYGL, I1PSG9_ORYGL, I1PT64_ORYGL, I1PUD4_ORYGL, I1PZ77_ORYGL, I1PZ84_ORYGL, I1Q255_ORYGL, I1Q256_ORYGL, I1Q2Q5_ORYGL, I1Q374_ORYGL, I1QA18_ORYGL, I1QEG3_ORYGL, I1QP20_ORYGL, I1QPF7_ORYGL, I1R2J1_ORYGL, I1R304_ORYGL -> Polyamine metabolic process, and Oxidoreductase activity, acting on the CH-NH2 group of donors, oxygen as acceptor
I1NL24_ORYGL, I1NZ32_ORYGL, I1P0Z5_ORYGL, I1P249_ORYGL, I1P4P9_ORYGL, I1PF19_ORYGL, I1PIL9_ORYGL, I1PM22_ORYGL, I1PP43_ORYGL, I1PSB9_ORYGL, I1PSG9_ORYGL, I1PT64_ORYGL, I1PUD4_ORYGL, I1PZ77_ORYGL, I1PZ84_ORYGL, I1Q374_ORYGL, I1QA18_ORYGL, I1QP20_ORYGL, I1QPF7_ORYGL, I1R2J1_ORYGL, I1R304_ORYGL -> Polyamine biosynthetic process, and 1-aminocyclopropane-1-carboxylate oxidase activity
I1NZ32_ORYGL, I1P0Z5_ORYGL, I1P249_ORYGL, I1PF19_ORYGL, I1PIL9_ORYGL, I1PM22_ORYGL, I1PP43_ORYGL, I1PSB9_ORYGL, I1PT64_ORYGL, I1PZ84_ORYGL, I1QA18_ORYGL, I1QP20_ORYGL, I1R304_ORYGL -> Polyamine biosynthetic process, and 1-aminocyclopropane-1-carboxylate metabolic process
I1P249_ORYGL, I1PF19_ORYGL, I1PP43_ORYGL, I1QA18_ORYGL, I1QP20_ORYGL -> S-adenosylmethionine decarboxylase, conserved site, and Spermidine/spermine synthase, eukaryotes
I1NL24_ORYGL, I1P4P9_ORYGL, I1PZ77_ORYGL, I1Q374_ORYGL, I1R2J1_ORYGL -> 1-aminocyclopropane-1-carboxylate oxidase activity, and 1-aminocyclopropane-1-carboxylate metabolic process
I1NR63_ORYGL, I1P2L1_ORYGL, I1P8G5_ORYGL, I1PIV5_ORYGL, I1PJQ2_ORYGL, I1PM84_ORYGL, I1PQ13_ORYGL, I1PQS6_ORYGL, I1PQS7_ORYGL, I1Q256_ORYGL, I1Q2Q5_ORYGL -> Spermine catabolic process, and Copper amine oxidase
I1NR63_ORYGL, I1PQ13_ORYGL, I1PQS6_ORYGL, I1PQS7_ORYGL, I1Q2Q5_ORYGL -> Polyamine oxidase activity
G2XMM7_ORYGL, I1NLE2_ORYGL, I1PPM7_ORYGL, I1QN81_ORYGL, I1QNP1_ORYGL, I1QR27_ORYGL -> Mixed, incl. PAN-like domain, and Malectin-like domain
I1NL64_ORYGL, I1NMK3_ORYGL, I1NNZ5_ORYGL, I1NQS3_ORYGL, I1NR70_ORYGL, I1NTU2_ORYGL, I1NTV1_ORYGL, I1NU40_ORYGL, I1NU41_ORYGL, I1NWN9_ORYGL, I1NXN5_ORYGL, I1NXN9_ORYGL, I1P6L2_ORYGL, I1P8R9_ORYGL, I1PFA0_ORYGL, I1PH17_ORYGL, I1PHE9_ORYGL, I1PQ18_ORYGL, I1PRN5_ORYGL, I1PSI2_ORYGL, I1PTX4_ORYGL, I1PVV9_ORYGL, I1PZA8_ORYGL, I1PZC9_ORYGL, I1Q2I7_ORYGL, I1Q3M1_ORYGL, I1Q4G4_ORYGL, I1Q8E1_ORYGL, I1Q8P6_ORYGL, I1QEL4_ORYGL, I1QGA2_ORYGL, I1QGI8_ORYGL, I1QIJ7_ORYGL, I1QJW5_ORYGL, I1QMY9_ORYGL, I1QPN0_ORYGL, I1QQE1_ORYGL, I1R4D3_ORYGL, I1R4U1_ORYGL, I1R5U9_ORYGL, I1R705_ORYGL, I1R8J6_ORYGL -> Mixed, incl. De novo IMP biosynthetic process, and Tetrahydrofolate interconversion
I1NL64_ORYGL, I1NMK3_ORYGL, I1NR70_ORYGL, I1NTU2_ORYGL, I1NTV1_ORYGL, I1NU40_ORYGL, I1NU41_ORYGL, I1NWN9_ORYGL, I1NXN5_ORYGL, I1NXN9_ORYGL, I1P6L2_ORYGL, I1PFA0_ORYGL, I1PH17_ORYGL, I1PHE9_ORYGL, I1PQ18_ORYGL, I1PRN5_ORYGL, I1PSI2_ORYGL, I1PTX4_ORYGL, I1PVV9_ORYGL, I1PZA8_ORYGL, I1PZC9_ORYGL, I1Q2I7_ORYGL, I1Q3M1_ORYGL, I1Q4G4_ORYGL, I1QEL4_ORYGL, I1QGA2_ORYGL, I1QGI8_ORYGL, I1QIJ7_ORYGL, I1QJW5_ORYGL, I1QMY9_ORYGL, I1QPN0_ORYGL, I1QQE1_ORYGL, I1R4D3_ORYGL, I1R4U1_ORYGL, I1R5U9_ORYGL, I1R705_ORYGL, I1R8J6_ORYGL -> De novo IMP biosynthetic process, and Glycine metabolic process
I1NL64_ORYGL, I1NTU2_ORYGL, I1NTV1_ORYGL, I1NU40_ORYGL, I1NU41_ORYGL, I1P6L2_ORYGL, I1PH17_ORYGL, I1PRN5_ORYGL, I1PTX4_ORYGL, I1PVV9_ORYGL, I1Q2I7_ORYGL, I1QEL4_ORYGL, I1QGA2_ORYGL, I1QGI8_ORYGL, I1QJW5_ORYGL, I1QMY9_ORYGL, I1QPN0_ORYGL, I1R4D3_ORYGL, I1R4U1_ORYGL -> De novo IMP biosynthetic process, and 5-formyltetrahydrofolate cyclo-ligase
I1NL64_ORYGL, I1NTU2_ORYGL, I1NU41_ORYGL, I1PH17_ORYGL, I1PRN5_ORYGL, I1PVV9_ORYGL, I1Q2I7_ORYGL, I1QGA2_ORYGL, I1QGI8_ORYGL, I1QJW5_ORYGL, I1QPN0_ORYGL, I1R4U1_ORYGL -> De novo IMP biosynthetic process
I1NL64_ORYGL, I1NTU2_ORYGL, I1NU41_ORYGL, I1PH17_ORYGL, I1Q2I7_ORYGL, I1QGA2_ORYGL, I1QGI8_ORYGL -> De novo IMP biosynthetic process
I1PRN5_ORYGL, I1PVV9_ORYGL, I1QJW5_ORYGL, I1QPN0_ORYGL, I1R4U1_ORYGL -> De novo IMP biosynthetic process
I1NMK3_ORYGL, I1NR70_ORYGL, I1NWN9_ORYGL, I1NXN5_ORYGL, I1NXN9_ORYGL, I1PFA0_ORYGL, I1PHE9_ORYGL, I1PQ18_ORYGL, I1PSI2_ORYGL, I1PZA8_ORYGL, I1PZC9_ORYGL, I1Q3M1_ORYGL, I1Q4G4_ORYGL, I1QIJ7_ORYGL, I1QQE1_ORYGL, I1R5U9_ORYGL, I1R705_ORYGL, I1R8J6_ORYGL -> Glycine metabolic process, and Tetrahydrofolate interconversion
I1NR70_ORYGL, I1NWN9_ORYGL, I1NXN5_ORYGL, I1NXN9_ORYGL, I1PFA0_ORYGL, I1PQ18_ORYGL, I1PSI2_ORYGL, I1PZA8_ORYGL, I1Q3M1_ORYGL, I1Q4G4_ORYGL, I1QQE1_ORYGL, I1R5U9_ORYGL -> Glycine catabolic process, and Serine hydroxymethyltransferase
